1,4-dihydroxy-2-naphthoate biosynthesis in Arthrobacter terricola

Class: Quinol/quinone metabolism. Proteins placed by automatic annotation (unreviewed entries).

Sub-pathway: 1,4-dihydroxy-2-naphthoate from chorismate
Step 2 of 7: 2-succinyl-5-enolpyruvyl-6-hydroxy-3-cyclohexene-1-carboxylic-acid synthase (EC 2.2.1.9). Genes: menD (E1809_13280, A0A4R5KJJ5)
  isochorismate + 2-oxoglutarate + H(+) = 5-enolpyruvoyl-6-hydroxy-2-succinyl-cyclohex-3-ene-1-carboxylate + CO2 [RHEA:25593]
Step 4 of 7: o-succinylbenzoate synthase (EC 4.2.1.113). Genes: menC (E1809_13270, A0A4R5KHS6)
  (1R,6R)-6-hydroxy-2-succinyl-cyclohexa-2,4-diene-1-carboxylate = 2-succinylbenzoate + H2O [RHEA:10196]
Step 6 of 7: 1,4-dihydroxy-2-naphthoyl-CoA synthase (EC 4.1.3.36). Genes: menB (E1809_14905, A0A4R5KHS0)
  2-succinylbenzoyl-CoA + H(+) = 1,4-dihydroxy-2-naphthoyl-CoA + H2O [RHEA:26562]
